Organism: Homo sapiens
Evidence: text mining, prediction, high-throughput screens or automatic expansion of pathway diagrams; not curated as such by hand

Text-mined or predicted regulation:
MELK (Maternal embryonic leucine zipper kinase) acts on [this gene product] [Sparser; PMID 29783958]
SMAD7 (SMAD family member 7) induces transcription of [this gene product] [ExTRI; PMID 23438076]
TP53 (Cellular tumor antigen p53) induces transcription of [this gene product] [ExTRI; PMID 17916563]
Transcription factors without a cited paper, each regulates transcription of [this gene product]: CTCF [PAZAR, DoRothEA confidence D]
Phosphorylation at Ser188 by MELK [Sparser; PMID 29783958]

Target: STRAP
Identifier: Q9Y3F4
Protein name: Serine-threonine kinase receptor-associated protein